Organism: Chitinophaga niabensis. Proteins placed by automatic annotation (unreviewed entries).

Member: lipid IVA 3-deoxy-D-manno-octulosonic acid transferase (EC 2.4.99.12). Genes: SAMN04488055_3223 (A0A1N6H7N5)
  lipid IVA (E. coli) + CMP-3-deoxy-beta-D-manno-octulosonate = alpha-Kdo-(2->6)-lipid IVA (E. coli) + CMP + H(+) [RHEA:28066]

Pathway: LPS core biosynthesis (bacterial outer membrane biogenesis) in Chitinophaga niabensis.
